# ECM-receptor interaction - Pediculus humanus corporis (human body louse)
KEGG pathway phu04512
Organism: Pediculus humanus corporis (human body louse) (Eukaryotes > Animals > Insects > other Insecta)
The steps and any description are KEGG's general ones. This genome's genes are matched to them by orthology.
Class: Environmental Information Processing > Signaling molecules and interaction

Interactions and regulation (reference wiring, genes placed by orthology):
Phum_PHUM411770 [COL2A] group (Phum_PHUM411770 [COL2A], Phum_PHUM136030 [COL4A], Phum_PHUM136040 [COL4A], Phum_PHUM258300 [COL9A]) activates Phum_PHUM579210 [ITGB1].
Phum_PHUM500930 [LAMC1] group (Phum_PHUM500930 [LAMC1], Phum_PHUM032490 [LAMB1], Phum_PHUM394240 [LAMA1_2], Phum_PHUM394360 [LAMA1_2], Phum_PHUM537140 [LAMA3_5]) activates Phum_PHUM579210 [ITGB1].
Phum_PHUM411770 [COL2A] group activates Phum_PHUM579210 [ITGB1].
Phum_PHUM500930 [LAMC1] group activates Phum_PHUM579210 [ITGB1].
Phum_PHUM500930 [LAMC1] group activates Phum_PHUM579210 [ITGB1].
Phum_PHUM370970 [THBS2S] activates Phum_PHUM579210 [ITGB1].
Phum_PHUM411770 [COL2A] group activates Phum_PHUM579210 [ITGB1].
Phum_PHUM411770 [COL2A] group activates Phum_PHUM579210 [ITGB1].
Phum_PHUM500930 [LAMC1] group activates Phum_PHUM579210 [ITGB1].
Phum_PHUM500930 [LAMC1] group activates Phum_PHUM413600 [SV2]/Phum_PHUM610180 [SV2]/Phum_PHUM103450 [SV2].
Phum_PHUM411770 [COL2A] group activates Phum_PHUM579210 [ITGB1].
Phum_PHUM411770 [COL2A] group activates Phum_PHUM579210 [ITGB1].
Phum_PHUM500930 [LAMC1] group activates Phum_PHUM579210 [ITGB1].
Phum_PHUM500930 [LAMC1] group activates Phum_PHUM379620 [DAG1].
Phum_PHUM498630 [AGRN] activates Phum_PHUM379620 [DAG1].
Phum_PHUM500930 [LAMC1] group activates Phum_PHUM579210 [ITGB1].

Genes:
Phum_PHUM411770: collagen alpha-2 precursor, putative [K19719]
Phum_PHUM136030: collagen alpha-1, IV, chain precursor, putative [K06237]
Phum_PHUM136040: collagen alpha-1, IV, chain precursor, putative [K06237]
Phum_PHUM258300: collagen alpha-1 precursor, putative [K08131]
Phum_PHUM394240: Laminin alpha-2 chain precursor, putative [K05637]
Phum_PHUM394360: laminin alpha-1, 2 chain, putative [K05637]
Phum_PHUM537140: laminin A chain, putative [K06240]
Phum_PHUM032490: Laminin beta-1 chain precursor, putative [K05636]
Phum_PHUM500930: laminin A chain, putative [K05635]
Phum_PHUM370970: Thrombospondin-3 precursor, putative [K04659]
Phum_PHUM498630: Agrin precursor, putative [K06254]
Phum_PHUM467160: Integrin alpha-PS2 precursor, putative [K06584]
Phum_PHUM579210: myospheroid protein, putative [K05719]
Phum_PHUM413600: synaptic vesicle protein, putative [K06258]
Phum_PHUM610180: synaptic vesicle protein, putative [K06258]
Phum_PHUM103450: synaptic vesicle protein, putative [K06258]
Phum_PHUM379620: hypothetical protein [K06265]
Phum_PHUM569140: trypsin, putative
